Heme biosynthesis in Litorilituus sediminis JCM 17549

Genome GCF_004295665.1 (Gammaproteobacteria); 13 of 14 orthologous groups present.

- GlnS, Glutamyl-tRNA synthetase (COG0008; EC 6.1.1.17): EMK97_RS03515 (WP_130599484.1, 470 aa), EMK97_RS04470 (WP_130599826.1, 556 aa), EMK97_RS08490 (WP_130601222.1, 304 aa)
  tRNA(Glu) + L-glutamate + ATP = L-glutamyl-tRNA(Glu) + AMP + diphosphate
- HemA, Glutamyl-tRNA reductase (COG0373; EC 1.2.1.70): EMK97_RS18485 (WP_130604234.1, 422 aa)
  (S)-4-amino-5-oxopentanoate + tRNA(Glu) + NADP(+) = L-glutamyl-tRNA(Glu) + NADPH + H(+)
- HemL, Glutamate-1-semialdehyde aminotransferase (COG0001; EC 5.4.3.8): EMK97_RS05520 (WP_130600167.1, 429 aa), EMK97_RS13025 (WP_130602850.1, 427 aa), EMK97_RS18285 (WP_170176809.1, 436 aa)
  (S)-4-amino-5-oxopentanoate = 5-aminolevulinate
- HemB, Delta-aminolevulinic acid dehydratase (porphobilinogen synthase) (COG0113; EC 4.2.1.24): EMK97_RS11140 (WP_130602184.1, 349 aa)
  2 5-aminolevulinate = porphobilinogen + 2 H2O + H(+)
- HemC, Porphobilinogen deaminase (COG0181; EC 2.5.1.61): EMK97_RS11060 (WP_130602152.1, 315 aa)
  4 porphobilinogen + H2O = hydroxymethylbilane + 4 NH4(+)
- HemD, Uroporphyrinogen-III synthase (COG1587; EC 4.2.1.75): EMK97_RS11065 (WP_130602154.1, 258 aa)
  hydroxymethylbilane = uroporphyrinogen III + H2O
- HemE, Uroporphyrinogen-III decarboxylase (COG0407; EC 4.1.1.37): EMK97_RS09245 (WP_130601502.1, 355 aa)
  uroporphyrinogen III + 4 H(+) = coproporphyrinogen III + 4 CO2
- HemF, Coproporphyrinogen III oxidase, oxygen-dependent (COG0408; EC 1.3.3.3): EMK97_RS11405 (WP_130602266.1, 304 aa)
  coproporphyrinogen III + O2 + 2 H(+) = protoporphyrinogen IX + 2 CO2 + 2 H2O
- HemN, Coproporphyrinogen III oxidase, SAM-dependent (COG0635; EC 1.3.98.3): EMK97_RS10320 (WP_130601874.1, 456 aa), EMK97_RS17945 (WP_130604145.1, 382 aa)
  coproporphyrinogen III + 2 S-adenosyl-L-methionine = protoporphyrinogen IX + 2 5'-deoxyadenosine + 2 L-methionine + 2 CO2
- FldA, Protoporphyrinogen IX dehydrogenase (menaquionone) (COG0716; EC 1.3.5.3): EMK97_RS05020 (WP_130599996.1, 174 aa), EMK97_RS11565 (WP_130602328.1, 152 aa), EMK97_RS15980 (WP_130603789.1, 172 aa)
  protoporphyrinogen IX + 3 a quinone = protoporphyrin IX + 3 a quinol
- HemJ, Protoporphyrinogen oxidase HemJ (COG1981; EC 1.3.99.-): EMK97_RS13040 (WP_130602856.1, 147 aa)
- HemH, Protoheme ferro-lyase (ferrochelatase) (COG0276; EC 4.99.1.1): EMK97_RS07075 (WP_130600724.1, 345 aa)
- CysG2, Siroheme synthase (precorrin-2 oxidase/ferrochelatase domain) (COG1648; EC 1.3.1.76): EMK97_RS08995 (WP_130601408.1, 322 aa)
  precorrin-2 + NAD(+) = sirohydrochlorin + NADH + 2 H(+)
Not found in this genome: HemY (COG1232)
